Organism: Pan troglodytes

Receptors in cell-cell communication lists:
- GPR135: listed by ConnectomeDB2025; inferred from the human pair; PMID 14522968
- RXFP1: listed by ConnectomeDB2025; inferred from the human pair; PMID 12506116, 16411781
- RXFP2: listed by ConnectomeDB2025; inferred from the human pair; PMID 16411781
- RXFP3: listed by ConnectomeDB2025; inferred from the human pair; PMID 15367576, 16411781
- RXFP4: listed by ConnectomeDB2025; inferred from the human pair; PMID 14522967, 15367576

Ligand: RLN3
Protein name: Relaxin-3